Ethanolamine degradation in Salipiger profundus

Class: Amine and polyamine degradation. Proteins placed by automatic annotation (unreviewed entries).

Member: ethanolamine ammonia-lyase (EC 4.3.1.7). Genes: eutC (Ga0080559_TMP3358, A0A1U7D7K9), eutB (Ga0080559_TMP3357, A0A1U7D7Q3)
  ethanolamine = acetaldehyde + NH4(+) [RHEA:15313]
